Organism: Daedalea quercina L-15889. Proteins placed by automatic annotation (unreviewed entries).

Sub-pathway: isopentenyl diphosphate from (R)-mevalonate
Step 1 of 3: mevalonate kinase (EC 2.7.1.36). Genes: DAEQUDRAFT_722203 (A0A165T917)
  (R)-mevalonate + ATP = (R)-5-phosphomevalonate + ADP + H(+) [RHEA:17065]
Step 2 of 3: phosphomevalonate kinase (EC 2.7.4.2). Genes: DAEQUDRAFT_750128 (A0A165RMR2)
  (R)-5-phosphomevalonate + ATP = (R)-5-diphosphomevalonate + ADP [RHEA:16341]
Step 3 of 3: diphosphomevalonate decarboxylase (EC 4.1.1.33). Genes: DAEQUDRAFT_723847 (A0A165SB91)
  (R)-5-diphosphomevalonate + ATP = isopentenyl diphosphate + ADP + CO2 + phosphate [RHEA:23732]

Pathway: isopentenyl diphosphate biosynthesis via mevalonate pathway (isoprenoid biosynthesis) in Daedalea quercina L-15889.
